AT5G48560 targets
Arabidopsis thaliana, PlantRegMap

Targets with a motif in open or footprinted chromatin (112):
AT5G66090, AT5G21378, AT3G49270, AT2G45434, AT1G77660, AT1G16825, AT1G13380, AT3G63052, MIR164b, AT1G04560, JAZ3, ERL2, AT1G69330, AT2G33430, AT1G69340, FHL, AT1G33290, AT1G64140, AT1G21920, CAC3, ENOC, ICME-LIKE2, TUB7, AOC2, AT5G16800,
MYB77, AT1G62863, ESE1, AT1G64142, SKIP2, AT2G40640, AT3G49480, AT2G38680, SD3, AT4G23840, ATS1, GAUT3, AT5G59400, ACR6, AT1G01355, AT3G20720, FEI1, PETC, CCP1, AT2G20410, AT4G23820, AT3G47080, AT3G11770, MIR164c, AT1G09800,
AT4G18282, AT2G45850, BAM7, AT5G42950, AT2G35220, AT5G48335, AT1G25420, TAPX, BET10, AT3G45230, AT3G57930, AT1G74929, ABS2, AT5G14710, AT3G46668, AT3G54000, AT1G16820, POLD3, TPLATE, AT5G66080, AT1G15430, AT5G61450, AT1G77480, AT1G68140, AT4G16970,
SDE3, AT2G39860, UVI4-LIKE, AT1G19490, UGT76E12, AT1G77250, AT4G00030, BZIP61, AT1G09665, AT5G08510, SZF1, ACA8, FBP7, AT2G38025, GUT2, AT3G03140, AT1G79060, OPT3, AT1G31410, FMO1, AT3G57770, AT4G24200, ABCE3, AT1G12460, AT4G29090,
AT1G52510, CYP71A16, ATAF2, AT1G71865, AT3G03130, ARF17, AT2G43140, TOPP7, AT5G04520, FRS6, APT1, AT1G20670
